Pathway: Phenylalanine, tyrosine and tryptophan biosynthesis - Micromonospora sp. HM134
KEGG pathway mich00400
Organism: Micromonospora sp. HM134 (Prokaryotes > Bacteria > Actinomycetota > Micromonospora)
Derived from the reference map by orthology, which does not show that the pathway is active here.
Class: Metabolism > Amino acid metabolism

Shikimate pathway, phosphoenolpyruvate + erythrose-4P => chorismate (module M00022, partly present)
1) Phosphoenolpyruvate + D-Erythrose 4-phosphate => 2-Dehydro-3-deoxy-D-arabino-heptonate 7-phosphate. Phosphoenolpyruvate + D-Erythrose 4-phosphate + H2O <=> 2-Dehydro-3-deoxy-D-arabino-heptonate 7-phosphate + Orthophosphate (R01826, EC 2.5.1.54). Catalysed by 3-deoxy-7-phosphoheptulonate synthase: FJK98_14135, FJK98_23985, FJK98_26495; 3-deoxy-7-phosphoheptulonate synthase: aroF (FJK98_12860).
2) 2-Dehydro-3-deoxy-D-arabino-heptonate 7-phosphate => 3-Dehydroquinate. 2-Dehydro-3-deoxy-D-arabino-heptonate 7-phosphate <=> 3-Dehydroquinate + Orthophosphate (R03083, EC 4.2.3.4). Catalysed by 3-dehydroquinate synthase: FJK98_10905.
3) 3-Dehydroquinate <=> 3-Dehydroshikimate. 3-Dehydroquinate <=> 3-Dehydroshikimate + H2O (R03084, EC 4.2.1.10). Catalysed by 3-dehydroquinate dehydratase II: aroQ (FJK98_10910).
4) 3-Dehydroshikimate <=> Shikimate. Reaction R02413. No gene is listed for this step.
5) Shikimate => Shikimate 3-phosphate. ATP + Shikimate <=> ADP + Shikimate 3-phosphate (R02412, EC 2.7.1.71). Catalysed by shikimate kinase: FJK98_10890.
6) Shikimate 3-phosphate <=> 5-O-(1-Carboxyvinyl)-3-phosphoshikimate. Phosphoenolpyruvate + Shikimate 3-phosphate <=> Orthophosphate + 5-O-(1-Carboxyvinyl)-3-phosphoshikimate (R03460, EC 2.5.1.19). Catalysed by 3-phosphoshikimate 1-carboxyvinyltransferase: aroA (FJK98_27465).
7) 5-O-(1-Carboxyvinyl)-3-phosphoshikimate => Chorismate. 5-O-(1-Carboxyvinyl)-3-phosphoshikimate <=> Chorismate + Orthophosphate (R01714, EC 4.2.3.5). Catalysed by chorismate synthase: aroC (FJK98_13985), aroC (FJK98_10885).

Tryptophan biosynthesis, chorismate => tryptophan (module M00023, partly present)
1) Chorismate => Anthranilate. Chorismate + Ammonia <=> Anthranilate + Pyruvate + H2O (R00985, EC 4.1.3.27). Catalysed by anthranilate synthase component I: FJK98_23555. Alternatively: Chorismate + L-Glutamine <=> Anthranilate + Pyruvate + L-Glutamate (R00986, EC 4.1.3.27). Catalysed by anthranilate synthase component I: FJK98_23555.
2) Anthranilate <=> N-(5-Phospho-D-ribosyl)anthranilate. N-(5-Phospho-D-ribosyl)anthranilate + Diphosphate <=> Anthranilate + 5-Phospho-alpha-D-ribose 1-diphosphate (R01073, EC 2.4.2.18). Catalysed by anthranilate phosphoribosyltransferase: trpD (FJK98_24240).
3) N-(5-Phospho-D-ribosyl)anthranilate <=> 1-(2-Carboxyphenylamino)-1-deoxy-D-ribulose 5-phosphate (R03509, EC 5.3.1.24). Catalysed by phosphoribosylanthranilate isomerase: FJK98_14010; phosphoribosyl isomerase A: priA (FJK98_23665).
4) 1-(2-Carboxyphenylamino)-1-deoxy-D-ribulose 5-phosphate <=> Indoleglycerol phosphate. 1-(2-Carboxyphenylamino)-1-deoxy-D-ribulose 5-phosphate <=> Indoleglycerol phosphate + CO2 + H2O (R03508, EC 4.1.1.48). Catalysed by indole-3-glycerol phosphate synthase: trpC (FJK98_23540).
5) Indoleglycerol phosphate <=> L-Tryptophan. L-Serine + Indoleglycerol phosphate <=> L-Tryptophan + D-Glyceraldehyde 3-phosphate + H2O (R02722, EC 4.2.1.20). Catalysed by tryptophan synthase alpha chain: FJK98_23530; tryptophan synthase beta chain: trpB (FJK98_23535).

Phenylalanine biosynthesis, chorismate => phenylpyruvate => phenylalanine (module M00024, partly present)
1) Chorismate <=> Prephenate (R01715, EC 5.4.99.5). Catalysed by chorismate mutase: FJK98_28300.
2) Prephenate => Phenylpyruvate. Prephenate <=> Phenylpyruvate + H2O + CO2 (R01373, EC 4.2.1.51). Catalysed by prephenate dehydratase: pheA (FJK98_32575).
3) Phenylpyruvate <=> L-Phenylalanine. L-Phenylalanine + 2-Oxoglutarate <=> Phenylpyruvate + L-Glutamate (R00694, EC 2.6.1.1, 2.6.1.9). Catalysed by aspartate aminotransferase: FJK98_09465; histidinol-phosphate aminotransferase: FJK98_23685, FJK98_26240, hisC (FJK98_30265), FJK98_09325.

Tyrosine biosynthesis, chorismate => HPP => tyrosine (module M00025, partly present)
1) Chorismate <=> Prephenate. Reaction R01715 (FJK98_28300), as in step 1 of module M00024.
2) Prephenate <=> 3-(4-Hydroxyphenyl)pyruvate. Prephenate + NAD+ <=> 3-(4-Hydroxyphenyl)pyruvate + CO2 + NADH + H+ (R01728, EC 1.3.1.12). Catalysed by prephenate dehydrogenase: FJK98_27890.
3) 3-(4-Hydroxyphenyl)pyruvate <=> L-Tyrosine. L-Tyrosine + 2-Oxoglutarate <=> 3-(4-Hydroxyphenyl)pyruvate + L-Glutamate (R00734, EC 2.6.1.1, 2.6.1.9). Catalysed by aspartate aminotransferase: FJK98_09465; histidinol-phosphate aminotransferase: FJK98_23685, FJK98_26240, hisC, FJK98_09325.

Further reactions
* L-Arogenate => L-Phenylalanine. L-Arogenate <=> L-Phenylalanine + H2O + CO2 (R00691, EC 4.2.1.51). Catalysed by prephenate dehydratase: pheA.
* Indoleglycerol phosphate <=> Indole. Indoleglycerol phosphate <=> Indole + D-Glyceraldehyde 3-phosphate (R02340, EC 4.2.1.20). Catalysed by tryptophan synthase alpha chain: FJK98_23530; tryptophan synthase beta chain: trpB.
* Indole => L-Tryptophan. L-Serine + Indole <=> L-Tryptophan + H2O (R00674, EC 4.2.1.20). Catalysed by tryptophan synthase alpha chain: FJK98_23530; tryptophan synthase beta chain: trpB.
